One subsystem of Gut microbiome atlas model msp_1819, a genome-scale metabolic model of unclassified Lachnospiraceae (metagenomic species pangenome msp_1819): 5 reactions.
The model file names no subsystems; reactions are grouped by the subsystem or pathway that their identifiers have in BiGG, VMH, KEGG or MetaCyc, so a group may be only a fragment of its pathway.

- NH3 + L-Glutamate → 2 H2O + H+ + 4-Amino-4-cyanobutanoic acid in the cytosol. gamma-Amino-gamma-cyanobutanoate aminohydrolase (EC 3.5.5.1), no gene assigned.
- H2O + (R)-Amygdalin → D-Glucose + (R)-Prunasin in the cytosol. amygdalin beta-glucosidase (EC 3.2.1.117), no gene assigned.
- H2O + (R)-Prunasin → D-Glucose + Mandelonitrile in the cytosol. (R)-Prunasin beta-D-glucohydrolase (EC 3.2.1.118), no gene assigned.
- NH3 + Alanine → 2 H2O + H+ + alpha-Aminopropiononitrile in the cytosol. alpha-Aminopropiononitrile aminohydrolase (EC 3.5.5.1), no gene assigned.
- NH3 + L-Alanine → 2 H2O + H+ + alpha-Aminopropiononitrile in the cytosol. nitrilase (EC 3.5.5.1), no gene assigned.

Subsystem: Cyanoamino acid metabolism